Polypeptide chain elongation in Nakamurella alba

Class: Protein biosynthesis. Proteins placed by automatic annotation (unreviewed entries).

Other members. Genes: efp (GIS00_03160, A0A7K1FI35)
